Protein export - Dietzia kunjamensis
KEGG pathway dkn03060
Organism: Dietzia kunjamensis (Prokaryotes > Bacteria > Actinomycetota > Dietzia)
Derived from the reference map by orthology, which does not show that the pathway is active here.
Class: Genetic Information Processing > Folding, sorting and degradation

Genes:
- secY (NHB83_11780): preprotein translocase subunit SecY [K03076]
- secE (NHB83_12260): preprotein translocase subunit SecE [K03073]
- secG (NHB83_07825): preprotein translocase subunit SecG [K03075]
- secD (NHB83_08095): protein translocase subunit SecD [K03072]
- secF (NHB83_08090): protein translocase subunit SecF [K03074]
- yajC (NHB83_08100): preprotein translocase subunit YajC [K03210]
- yidC (NHB83_13975): membrane protein insertase YidC [K03217]
- yidC (NHB83_17400): membrane protein insertase YidC [K03217]
- secA (NHB83_04440): preprotein translocase subunit SecA [K03070; EC 7.4.2.8]
- secA2 (NHB83_07005): accessory Sec system translocase SecA2 [K03070; EC 7.4.2.8]
- ffh (NHB83_08760): signal recognition particle protein [K03106; EC 3.6.5.4]
- ffs (NHB83_01815): signal recognition particle sRNA small type [K01983]
- ftsY (NHB83_08780): signal recognition particle-docking protein FtsY [K03110]
- NHB83_06110: hypothetical protein [K01551; EC 7.3.2.7, 7.3.-.-]
- tatA (NHB83_07420): Sec-independent protein translocase subunit TatA [K03116]
- tatB (NHB83_09415): Sec-independent protein translocase protein TatB [K03117]
- tatC (NHB83_07415): twin-arginine translocase subunit TatC [K03118]
- lepB (NHB83_08730): signal peptidase I [K03100; EC 3.4.21.89]
- lspA (NHB83_06300): signal peptidase II [K03101; EC 3.4.23.36]
- lspA (NHB83_10640): signal peptidase II [K03101; EC 3.4.23.36]
- NHB83_13440: signal peptidase I [K13280; EC 3.4.21.89]
